Peptidoglycan degradation in Salmonella enterica subsp. enterica serovar Typhimurium str. LT2

Class: Cell wall degradation. Proteins placed by automatic annotation (unreviewed entries).

Member. Genes: ycjI (STM1680, Q8ZP67)
  L-alanyl-gamma-D-glutamyl-meso-2,6-diaminopimelate + H2O = L-alanyl-D-glutamate + meso-2,6-diaminopimelate [RHEA:28398]
